# Carbon fixation pathways in prokaryotes - Alloactinosynnema sp. L-07
KEGG pathway alo00720
Organism: Alloactinosynnema sp. L-07 (Prokaryotes > Bacteria > Actinomycetota > Alloactinosynnema)
Derived from the reference map by orthology, which does not show that the pathway is active here.
Class: Metabolism > Energy metabolism

[Reductive citrate cycle (Arnon-Buchanan cycle) (module M00173, partly present)]
Step 1: Acetyl-CoA => Pyruvate. 2 Reduced ferredoxin + Acetyl-CoA + CO2 + 2 H+ <=> 2 Oxidized ferredoxin + Pyruvate + CoA (R01196, EC 1.2.7.11). Catalysed by 2-oxoglutarate/2-oxoacid ferredoxin oxidoreductase subunit alpha: CRK60108; 2-oxoglutarate/2-oxoacid ferredoxin oxidoreductase subunit beta: CRK60109.
Step 2: Pyruvate => Phosphoenolpyruvate. ATP + Pyruvate + H2O <=> AMP + Phosphoenolpyruvate + Orthophosphate (R00199, EC 2.7.9.2). Catalysed by pyruvate, water dikinase: CRK56542, CRK56585, CRK56586. Alternatively: ATP + Pyruvate + Orthophosphate <=> AMP + Phosphoenolpyruvate + Diphosphate (R00206, EC 2.7.9.1). Catalysed by pyruvate, orthophosphate dikinase: CRK56547, CRK58219.
Step 3: Phosphoenolpyruvate => Oxaloacetate. Reaction R00345. No gene is listed for this step.
- Alternative to steps 2-3: Pyruvate => Oxaloacetate. ATP + Pyruvate + HCO3- <=> ADP + Orthophosphate + Oxaloacetate (R00344, EC 6.4.1.1). Catalysed by pyruvate carboxylase: CRK58682.
Step 4: Oxaloacetate => (S)-Malate. (S)-Malate + NAD+ <=> Oxaloacetate + NADH + H+ (R00342, EC 1.1.1.37). Catalysed by malate dehydrogenase: CRK59891.
Step 5: (S)-Malate <=> Fumarate. (S)-Malate <=> Fumarate + H2O (R01082, EC 4.2.1.2). Catalysed by fumarate hydratase, class I: CRK55806; fumarate hydratase, class II: CRK61612.
Step 6: Fumarate <=> Succinate. Quinone + Succinate <=> Hydroquinone + Fumarate (R02164, EC 1.3.5.1). Catalysed by succinate dehydrogenase flavoprotein subunit: CRK55749, CRK59864; succinate dehydrogenase iron-sulfur subunit: CRK55750, CRK59865; succinate dehydrogenase cytochrome b subunit: CRK59862; succinate dehydrogenase membrane anchor subunit: CRK59863.
Step 7: Succinate => Succinyl-CoA. ATP + Succinate + CoA <=> ADP + Orthophosphate + Succinyl-CoA (R00405, EC 6.2.1.5). Catalysed by succinyl-CoA synthetase alpha subunit: CRK59907; succinyl-CoA synthetase beta subunit: CRK59908.
Step 8: Succinyl-CoA => 2-Oxoglutarate. 2 Reduced ferredoxin + Succinyl-CoA + CO2 + 2 H+ <=> 2 Oxidized ferredoxin + 2-Oxoglutarate + CoA (R01197, EC 1.2.7.11, 1.2.7.3). Catalysed by 2-oxoglutarate/2-oxoacid ferredoxin oxidoreductase subunit alpha: CRK60108; 2-oxoglutarate/2-oxoacid ferredoxin oxidoreductase subunit beta: CRK60109.
Step 9: 2-Oxoglutarate => Isocitrate. Isocitrate + NADP+ <=> 2-Oxoglutarate + CO2 + NADPH + H+ (R00267, EC 1.1.1.42). Catalysed by isocitrate dehydrogenase: CRK59878.
Step 10: Isocitrate => cis-Aconitate. Isocitrate <=> cis-Aconitate + H2O (R01900, EC 4.2.1.3). Catalysed by aconitate hydratase: CRK56194.
Step 11: cis-Aconitate => Citrate. Citrate <=> cis-Aconitate + H2O (R01325, EC 4.2.1.3). Catalysed by aconitate hydratase: CRK56194.
Step 12: Citrate => (3S)-Citryl-CoA. Reaction R01322. No gene is listed for this step.
Step 13: (3S)-Citryl-CoA => Oxaloacetate + Acetyl-CoA. Reaction R00354. No gene is listed for this step.

[Further reactions]
- Acetyl-CoA => Malonyl-CoA. ATP + Acetyl-CoA + HCO3- <=> ADP + Orthophosphate + Malonyl-CoA (R00742, EC 6.4.1.2). Catalysed by acetyl-CoA carboxylase, biotin carboxylase subunit: CRK55102; acetyl-CoA carboxylase biotin carboxyl carrier protein: CRK59684.
- (S)-Methylmalonyl-CoA => (R)-Methylmalonyl-CoA. (R)-Methylmalonyl-CoA <=> (S)-Methylmalonyl-CoA (R02765, EC 5.1.99.1). Catalysed by methylmalonyl-CoA/ethylmalonyl-CoA epimerase: Methylmalonyl-CoA (CRK58973).
- (R)-Methylmalonyl-CoA <=> Succinyl-CoA (R00833, EC 5.4.99.2). Catalysed by methylmalonyl-CoA mutase: CRK59810, CRK59811.
- L-Malyl-CoA <=> Acetyl-CoA + Glyoxylate (R00473, EC 4.1.3.24). Catalysed by malyl-CoA/(S)-citramalyl-CoA lyase: CRK61727.
- Propanoyl-CoA => L-erythro-3-Methylmalyl-CoA. Propanoyl-CoA + Glyoxylate <=> L-erythro-3-Methylmalyl-CoA (R00934, EC 4.1.3.24). Catalysed by malyl-CoA/(S)-citramalyl-CoA lyase: CRK61727.
- (3S)-Citramalyl-CoA <=> Acetyl-CoA + Pyruvate (R00237, EC 4.1.3.25). Catalysed by malyl-CoA/(S)-citramalyl-CoA lyase: CRK61727.
- Acetoacetyl-CoA => Acetyl-CoA. 2 Acetyl-CoA <=> CoA + Acetoacetyl-CoA (R00238, EC 2.3.1.9). Catalysed by acetyl-CoA C-acetyltransferase: CRK55800, CRK55961, CRK57763, CRK57771, CRK57799, CRK58469, CRK58972, CRK59578, CRK59580, CRK59587, CRK60600, CRK61563.
- 10-Formyltetrahydrofolate => 5,10-Methenyltetrahydrofolate. 5,10-Methenyltetrahydrofolate + H2O <=> 10-Formyltetrahydrofolate + H+ (R01655, EC 3.5.4.9). Catalysed by methylenetetrahydrofolate dehydrogenase (NADP+) / methenyltetrahydrofolate cyclohydrolase: CRK59894.
- 5,10-Methenyltetrahydrofolate => 5,10-Methylenetetrahydrofolate. 5,10-Methylenetetrahydrofolate + NADP+ <=> 5,10-Methenyltetrahydrofolate + NADPH (R01220, EC 1.5.1.5). Catalysed by methylenetetrahydrofolate dehydrogenase (NADP+) / methenyltetrahydrofolate cyclohydrolase: CRK59894.
- 5,10-Methylenetetrahydrofolate => 5-Methyltetrahydrofolate. 5-Methyltetrahydrofolate + NAD+ <=> 5,10-Methylenetetrahydrofolate + NADH + H+ (R07168, EC 1.5.1.54). Catalysed by methylenetetrahydrofolate reductase (NADH): CRK55730.
- Acetate => Acetyl-CoA. ATP + Acetate + CoA <=> AMP + Diphosphate + Acetyl-CoA (R00235, EC 6.2.1.1). Catalysed by acetyl-CoA synthetase: CRK57270, CRK61064.
